A KEGG organism pathway
Organism: Pollicipes pollicipes (gooseneck barnacle) (Eukaryotes > Animals > other Arthropods > Crustaceans)
Derived from the reference map by orthology, which does not show that the pathway is active here.

## Genes
- Fen1 (119093124): flap endonuclease 1-like isoform X1 [K04799; EC 3.1.-.-]
- 119091489: DNA ligase 4-like [K10777; EC 6.5.1.1]
- 119092381: LOW QUALITY PROTEIN: double-strand break repair protein MRE11-like [K10865]
- 119092384: double-strand break repair protein MRE11-like [K10865]
- rad50 (119097523): LOW QUALITY PROTEIN: DNA repair protein RAD50-like [K10866; EC 3.6.-.-]
- Ku80 (119109867): X-ray repair cross-complementing protein 5-like [K10885]
- 119107773: uncharacterized protein LOC119107773 isoform X1 [K10886]
- 119102983: protein artemis-like [K10887; EC 3.1.-.-]
- 119113136: non-homologous end-joining factor 1-like [K10980]

The pathway described above: Non-homologous end-joining - Pollicipes pollicipes (gooseneck barnacle)
KEGG pathway ppoi03450
Class: Genetic Information Processing > Replication and repair
